C.cajan_07217 targets
Cajanus cajan, PlantRegMap

Method: promoter scan with the factor's binding motif, no further support

Genes with the motif in their promoter (274):
C.cajan_00040, C.cajan_00057, C.cajan_00216, C.cajan_00322, C.cajan_00386, C.cajan_00399, C.cajan_00444, C.cajan_00595, C.cajan_00596, C.cajan_00952, C.cajan_00986, C.cajan_00987, C.cajan_01025, C.cajan_01043, C.cajan_01259, C.cajan_01432, C.cajan_01566, C.cajan_01784, C.cajan_01987, C.cajan_02221, C.cajan_02311, C.cajan_02477, C.cajan_02579, C.cajan_03285, C.cajan_03316,
C.cajan_03364, C.cajan_03927, C.cajan_03940, C.cajan_03953, C.cajan_04338, C.cajan_04375, C.cajan_04378, C.cajan_04489, C.cajan_04523, C.cajan_04740, C.cajan_04770, C.cajan_04775, C.cajan_05043, C.cajan_05382, C.cajan_05404, C.cajan_05523, C.cajan_05666, C.cajan_05932, C.cajan_05938, C.cajan_05977, C.cajan_06291, C.cajan_06447, C.cajan_06912, C.cajan_06975, C.cajan_07063,
C.cajan_07247, C.cajan_07301, C.cajan_07327, C.cajan_07451, C.cajan_07781, C.cajan_08214, C.cajan_08593, C.cajan_08661, C.cajan_08862, C.cajan_08896, C.cajan_08901, C.cajan_09421, C.cajan_09587, C.cajan_09908, C.cajan_09918, C.cajan_10001, C.cajan_10049, C.cajan_10069, C.cajan_10663, C.cajan_10817, C.cajan_10837, C.cajan_10869, C.cajan_10901, C.cajan_11114, C.cajan_11343,
C.cajan_11617, C.cajan_11688, C.cajan_11738, C.cajan_11902, C.cajan_11925, C.cajan_11958, C.cajan_12066, C.cajan_12220, C.cajan_12243, C.cajan_12485, C.cajan_12548, C.cajan_12810, C.cajan_12866, C.cajan_12925, C.cajan_12982, C.cajan_12995, C.cajan_12997, C.cajan_13085, C.cajan_13284, C.cajan_13287, C.cajan_13549, C.cajan_13842, C.cajan_13905, C.cajan_14138, C.cajan_14586,
C.cajan_14602, C.cajan_14826, C.cajan_14841, C.cajan_14983, C.cajan_15157, C.cajan_15345, C.cajan_15504, C.cajan_15583, C.cajan_15832, C.cajan_16014, C.cajan_16206, C.cajan_16301, C.cajan_16405, C.cajan_16447, C.cajan_16968, C.cajan_17096, C.cajan_17189, C.cajan_17190, C.cajan_17234, C.cajan_17503, C.cajan_17556, C.cajan_17609, C.cajan_17617, C.cajan_17670, C.cajan_17708,
C.cajan_17879, C.cajan_18622, C.cajan_18699, C.cajan_18952, C.cajan_19035, C.cajan_19363, C.cajan_19417, C.cajan_19822, C.cajan_19847, C.cajan_20275, C.cajan_20309, C.cajan_20487, C.cajan_20678, C.cajan_20832, C.cajan_21045, C.cajan_21165, C.cajan_21398, C.cajan_21399, C.cajan_21694, C.cajan_21799, C.cajan_21923, C.cajan_22967, C.cajan_23028, C.cajan_23069, C.cajan_23070,
C.cajan_23131, C.cajan_23229, C.cajan_23305, C.cajan_23308, C.cajan_23450, C.cajan_23674, C.cajan_23692, C.cajan_23766, C.cajan_23886, C.cajan_23927, C.cajan_24169, C.cajan_24198, C.cajan_24287, C.cajan_24661, C.cajan_24727, C.cajan_25051, C.cajan_25406, C.cajan_25455, C.cajan_25639, C.cajan_25825, C.cajan_26227, C.cajan_26273, C.cajan_26501, C.cajan_26799, C.cajan_26945,
C.cajan_27027, C.cajan_27046, C.cajan_27764, C.cajan_27881, C.cajan_27908, C.cajan_28054, C.cajan_28499, C.cajan_28784, C.cajan_29126, C.cajan_29151, C.cajan_29624, C.cajan_29949, C.cajan_30095, C.cajan_30447, C.cajan_30571, C.cajan_30587, C.cajan_30589, C.cajan_30648, C.cajan_30922, C.cajan_30930, C.cajan_31140, C.cajan_31453, C.cajan_31454, C.cajan_31638, C.cajan_31739,
C.cajan_32002, C.cajan_32052, C.cajan_32196, C.cajan_32608, C.cajan_33157, C.cajan_33201, C.cajan_33327, C.cajan_33538, C.cajan_33796, C.cajan_33975, C.cajan_34373, C.cajan_34382, C.cajan_36111, C.cajan_36129, C.cajan_36181, C.cajan_36855, C.cajan_36877, C.cajan_37146, C.cajan_37468, C.cajan_37568, C.cajan_37584, C.cajan_37587, C.cajan_37664, C.cajan_37717, C.cajan_37732,
C.cajan_37859, C.cajan_38222, C.cajan_38224, C.cajan_38226, C.cajan_38335, C.cajan_38547, C.cajan_38699, C.cajan_39182, C.cajan_39509, C.cajan_39764, C.cajan_40140, C.cajan_40190, C.cajan_40379, C.cajan_40383, C.cajan_40499, C.cajan_40928, C.cajan_40949, C.cajan_41043, C.cajan_41048, C.cajan_42051, C.cajan_42135, C.cajan_42484, C.cajan_42500, C.cajan_42699, C.cajan_42964,
C.cajan_43052, C.cajan_43096, C.cajan_43522, C.cajan_43532, C.cajan_43728, C.cajan_43826, C.cajan_44484, C.cajan_44694, C.cajan_45160, C.cajan_45205, C.cajan_46504, C.cajan_46897, C.cajan_46948, C.cajan_47152, C.cajan_47406, C.cajan_47437, C.cajan_47632, C.cajan_47836, C.cajan_47865, C.cajan_47989, C.cajan_47991, C.cajan_48191, C.cajan_48223, C.cajan_48279
